beta-Lactam resistance - Ligilactobacillus ruminis
KEGG pathway lrm01501
Organism: Ligilactobacillus ruminis (Prokaryotes > Bacteria > Bacilli > Ligilactobacillus)
Projected from a reference pathway through KEGG orthologs, so not all of it need apply to this organism.
Class: Human Diseases > Drug resistance: antimicrobial

Interactions and regulation (reference wiring, genes placed by orthology):
- Key: -> activation, -| inhibition, => induced expression, =| repressed expression, --- binding, -+- dissociation, ..> indirect effect, -/- lost interaction, ... state change.
- beta-Lactam antibiotics -| LRC_09110 [mrcA]
- beta-Lactam antibiotics -> oppA group (oppA, opp, LRC_01780 [oppA], LRC_10410 [oppA], LRC_18910 [oppA], LRC_18930 [oppA], LRC_01900 [oppC]) (indirect effect)
- oppA group -> nagZ (indirect effect)

Genes:
- nagZ (LRC_01660): Beta-N-acetylhexosaminidase [K01207; EC 3.2.1.52]
- LRC_01780: oligopeptide ABC superfamily ATP binding cassette transporter,binding protein [K15580]
- oppA (LRC_01880): Oligopeptide-binding protein [K15580]
- LRC_10410: Bacterial extracellular solute-binding protein [K15580]
- LRC_18910: Oligopeptide ABC superfamily ATP binding cassette transporter, binding protein [K15580]
- LRC_18930: Oligopeptide ABC superfamily ATP binding cassette transporter, binding protein [K15580]
- opp (LRC_01890): Oligopeptide transport system permease protein [K15581]
- LRC_01900: oligopeptide transport system permease protein [K15582]
- opp (LRC_01910): Oligopeptide transport ATP-binding protein [K15583]
- opp (LRC_01920): Oligopeptide transport ATP-binding protein [K10823]
- LRC_09110: multimodular transpeptidase-transglycosylase PBP 1A [K05366; EC 2.4.99.28, 3.4.16.4]
